Organism: Butyrivibrio fibrisolvens DSM 3071. Proteins placed by automatic annotation (unreviewed entries).

Other members. Genes: SAMN02745229_03521 (A0A1M6DHA0)

Pathway: butanoate metabolism (lipid metabolism) in Butyrivibrio fibrisolvens DSM 3071.
